Organism: Calamus simplicifolius
Source: MapMan bin assignment (PLAZA 5.0)

Metal cation transporter (1):
CALSI_Maker00022815

Metal cation transporter (1):
CALSI_Maker00006743

Iron cation transporter (8):
CALSI_Maker00023607, CALSI_Maker00023616, CALSI_Maker00032567, CALSI_Maker00024068, CALSI_Maker00006442, CALSI_Maker00019018, CALSI_Maker00024066, CALSI_Maker00001371

MapMan bin: Solute transport > carrier-mediated transport > VIT family
Identifier: 24.2.12
Parent bin: Solute transport > carrier-mediated transport
Child terms with annotated genes: Solute transport > carrier-mediated transport > VIT family > metal cation transporter (VIT) (1); Solute transport > carrier-mediated transport > VIT family > metal cation transporter (MEB) (1); Solute transport > carrier-mediated transport > VIT family > iron cation transporter (VTL) (8)
